Vesicle trafficking > SNARE target membrane recognition and fusion complexes > Qb-type SNARE components > GOS group protein
Arabidopsis thaliana, MapMan bin assignment (Mercator4 X4, Ensembl Plants 39)

Identifier: 22.8.2.3
Parent bin: Vesicle trafficking > SNARE target membrane recognition and fusion complexes > Qb-type SNARE components

Genes assigned to this bin (1):
- GOS12 (golgi snare 12)
